Riboflavin/FAD biosynthesis in Couchioplanes caeruleus TL65

Genome GCF_023499255.1 (Actinomycetota); 8 of 12 orthologous groups present.

- ribA, GTP cyclohydrolase II (COG0807; EC 3.5.4.25): COUCH_RS13520 (WP_249612423.1, 401 aa), COUCH_RS23930 (WP_249607432.1, 215 aa), COUCH_RS30615 (WP_249608672.1, 204 aa)
  GTP + 4 H2O = 2,5-diamino-6-hydroxy-4-(5-phosphoribosylamino)-pyrimidine + formate + 2 phosphate + 3 H(+)
- ArfB, 2-amino-5-formylamino-6-ribosylaminopyrimidin-4-one 5'-monophosphate deformylase (COG1402; EC 3.5.1.102): COUCH_RS14885 (WP_045740361.1, 236 aa), COUCH_RS38585 (WP_249610046.1, 261 aa)
  2-amino-5-formylamino-6-(5-phospho-D-ribosylamino)pyrimidin-4(3H)-one + H2O = 2,5-diamino-6-(1-D-ribosylamino)pyrimidin-4(3H)-one 5'-phosphate + formate + H(+)
- RibD1, Diaminohydroxyphosphoribosylaminopyrimidine deaminase (COG0117; EC 3.5.4.26): COUCH_RS13510 (WP_249612421.1, 365 aa)
  2,5-diamino-6-hydroxy-4-(5-phosphoribosylamino)-pyrimidine + H2O + H(+) = 5-amino-6-(5-phospho-D-ribosylamino)uracil + NH4(+)
- RibD2, 5-amino-6-(5-phosphoribosylamino)uracil reductase (COG1985; EC 1.1.1.193): COUCH_RS09350 (WP_249611666.1, 230 aa), COUCH_RS13510 (WP_249612421.1, 365 aa), COUCH_RS23925 (WP_249607431.1, 229 aa)
  5-amino-6-(5-phospho-D-ribitylamino)uracil + NADP(+) = 5-amino-6-(5-phospho-D-ribosylamino)uracil + NADPH + H(+)
- RibB, 3,4-dihydroxy-2-butanone 4-phosphate synthase (COG0108; EC 4.1.99.12): COUCH_RS13520 (WP_249612423.1, 401 aa)
  D-ribulose 5-phosphate = (2S)-2-hydroxy-3-oxobutyl phosphate + formate + H(+)
- RibE, 6,7-dimethyl-8-ribityllumazine synthase (COG0054; EC 2.5.1.78): COUCH_RS13525 (WP_199513497.1, 158 aa)
  (2S)-2-hydroxy-3-oxobutyl phosphate + 5-amino-6-(D-ribitylamino)uracil = 6,7-dimethyl-8-(1-D-ribityl)lumazine + phosphate + 2 H2O + H(+)
- RibC, Riboflavin synthase (COG0307; EC 2.5.1.9): COUCH_RS13515 (WP_249612422.1, 200 aa)
  2 6,7-dimethyl-8-(1-D-ribityl)lumazine + H(+) = 5-amino-6-(D-ribitylamino)uracil + riboflavin
- RibF1, FAD synthase (COG0196; EC 2.7.7.2): COUCH_RS08525 (WP_249611525.1, 310 aa)
  FMN + ATP + H(+) = FAD + diphosphate
Not found in this genome: gch3 (COG2429), RibCA (COG1731), RifK (COG1339), RibL (COG0615)
